Pathway: Biosynthesis of various plant secondary metabolites - Pontivivens ytuae
KEGG pathway poz00999
Organism: Pontivivens ytuae (Prokaryotes > Bacteria > Alphaproteobacteria > Pontivivens)
The steps and any description are KEGG's general ones. This genome's genes are matched to them by orthology.
Class: Metabolism > Biosynthesis of other secondary metabolites

Reactions:
  L-Methionine => S-Adenosyl-L-methionine. Orthophosphate + Diphosphate + S-Adenosyl-L-methionine <=> ATP + L-Methionine + H2O (R00177, EC 2.5.1.6). Catalysed by S-adenosylmethionine synthetase: I0K15_05745.
  cis-beta-D-Glucosyl-2-hydroxycinnamate => cis-2-Hydroxycinnamate. cis-beta-D-Glucosyl-2-hydroxycinnamate + H2O <=> cis-2-Hydroxycinnamate + D-Glucose (R04998, EC 3.2.1.21). Catalysed by beta-glucosidase: I0K15_11280.
  3-Dehydroshikimate => 3,5-Dehydroshikimate. 3-Dehydroshikimate + NADP+ <=> 3,5-Dehydroshikimate + NADPH + H+ (R12885, EC 1.1.1.25). Catalysed by shikimate dehydrogenase: I0K15_09270.
